Organism: Chlamydomonas reinhardtii
Source: MapMan bin assignment (MapMan 3, JGI v5.5)

Subgroup 1 (1):
- CHLRE_01g004300v5 (uncharacterized protein)

MapMan bin: amino acid metabolism > synthesis > aspartate family > asparagine > asparagine synthetase;amino acid metabolism > synthesis
Parent bin: amino acid metabolism > synthesis > aspartate family > asparagine > asparagine synthetase;amino acid metabolism
Child terms with annotated genes: amino acid metabolism > synthesis > aspartate family > asparagine > asparagine synthetase;amino acid metabolism > synthesis > aspartate family (1)
